Organism: Arabidopsis thaliana
Source: MapMan bin assignment (PLAZA 5.0)

Genes assigned to this bin (2):
- CHR38 (chromatin remodeling 38)
- CHR42 (chromatin remodeling 42)

MapMan bin: Chromatin organisation > DNA methylation > RNA-directed DNA methylation (RdDM) pathway > RDR2-polymerase accessory protein (CLSY1/2)
Identifier: 12.5.1.10
Parent bin: Chromatin organisation > DNA methylation > RNA-directed DNA methylation (RdDM) pathway
